Fatty acid degradation - Capnocytophaga sputigena
KEGG pathway cspu00071
Organism: Capnocytophaga sputigena (Prokaryotes > Bacteria > Bacteroidota > Capnocytophaga)
Projected from a reference pathway through KEGG orthologs, so not all of it need apply to this organism.
Only part of this genome's gene assignments is listed here.
Class: Metabolism > Lipid metabolism

[Reactions]
- Hexadecanoic acid <=> Palmitoyl-CoA. ATP + Hexadecanoic acid + CoA <=> AMP + Palmitoyl-CoA + Diphosphate (R01280, EC 6.2.1.3). Catalysed by long-chain-fatty-acid---CoA ligase: CGC55_04320, CGC55_12745.

[Modules complete in this genome]
- beta-Oxidation, acyl-CoA synthesis (M00086)
